Glycine biosynthesis in Niastella vici

Class: Amino-acid biosynthesis. Proteins placed by automatic annotation (unreviewed entries).

Sub-pathway: glycine from L-serine
Step 1 of 1: glycine hydroxymethyltransferase (EC 2.1.2.1). Genes: glyA (A3860_06780, A0A1V9FSU5)
  (6R)-5,10-methylene-5,6,7,8-tetrahydrofolate + glycine + H2O = (6S)-5,6,7,8-tetrahydrofolate + L-serine [RHEA:15481]
